A KEGG organism pathway
Organism: Homarus americanus (American lobster) (Eukaryotes > Animals > other Arthropods > Crustaceans)
The steps and any description are KEGG's general ones. This genome's genes are matched to them by orthology.

[Reaction sequence 1 (genes listed for only part of it)]
1) Ammonia => Carbamoyl phosphate. Reaction R00149. No gene is listed for this step.
2) Carbamoyl phosphate + L-Ornithine => L-Citrulline. Reaction R01398. No gene is listed for this step.
3) L-Citrulline + L-Aspartate => N-(L-Arginino)succinate. ATP + L-Citrulline + L-Aspartate <=> AMP + Diphosphate + N-(L-Arginino)succinate (R01954, EC 6.3.4.5). Catalysed by argininosuccinate synthase: Ass (121874201).
4) N-(L-Arginino)succinate => L-Arginine + Fumarate. N-(L-Arginino)succinate <=> Fumarate + L-Arginine (R01086, EC 4.3.2.1). Catalysed by argininosuccinate lyase: Argl (121853731).
5) L-Arginine => L-Ornithine + Urea. L-Arginine + H2O <=> L-Ornithine + Urea (R00551, EC 3.5.3.1). Catalysed by arginase: 121865738.

[Further reactions]
  Ammonia => L-Glutamine. ATP + L-Glutamate + Ammonia <=> ADP + Orthophosphate + L-Glutamine (R00253, EC 6.3.1.2). Catalysed by glutamine synthetase: 121864938, 121864939, 121864940.
  N-Acetylornithine => L-Ornithine. N-Acetylornithine + H2O <=> Acetate + L-Ornithine (R00669, EC 3.5.1.14). Catalysed by aminoacylase: 121854745, 121854791, 121859454, 121859456.
  L-Glutamate <=> Ammonia. L-Glutamate + NAD+ + H2O <=> 2-Oxoglutarate + Ammonia + NADH + H+ (R00243, EC 1.4.1.3). Catalysed by glutamate dehydrogenase (NAD(P)+): Gdh (121870070).
  L-Glutamate <=> Ammonia. L-Glutamate + NADP+ + H2O <=> 2-Oxoglutarate + Ammonia + NADPH + H+ (R00248, EC 1.4.1.3). Catalysed by glutamate dehydrogenase (NAD(P)+): Gdh.
  L-Arginine <=> L-Citrulline. 2 L-Arginine + 4 Oxygen + 3 NADPH + 3 H+ <=> 2 Nitric oxide + 2 L-Citrulline + 3 NADP+ + 4 H2O (R00557, EC 1.14.13.39). Catalysed by nitric-oxide synthase, brain: Nos (121863979).
  L-Glutamine => Ammonia. L-Glutamine + H2O <=> L-Glutamate + Ammonia (R00256, EC 3.5.1.2). Catalysed by glutaminase: 121868529, 121878684.
  2-Oxoglutarate => L-Glutamate. L-Alanine + 2-Oxoglutarate <=> Pyruvate + L-Glutamate (R00258, EC 2.6.1.2). Catalysed by alanine transaminase: 121879941.
  2-Oxoglutarate => L-Glutamate. L-Aspartate + 2-Oxoglutarate <=> Oxaloacetate + L-Glutamate (R00355, EC 2.6.1.1). Catalysed by aspartate aminotransferase, cytoplasmic: Got1 (121870804); aspartate aminotransferase, mitochondrial: Got2 (121872056).

Name of this pathway: Arginine biosynthesis - Homarus americanus (American lobster)
KEGG pathway hame00220
Class: Metabolism > Amino acid metabolism
